Carbohydrate-active enzymes of one genome, by CAZy family (locus or protein name [GenBank protein]).
Glycoside Hydrolases (GH) in 21 proteins; GlycosylTransferases (GT) in 21 proteins; Carbohydrate Esterases (CE) in 3 proteins; Carbohydrate-Binding Modules (CBM) in 5 proteins

GH1
  VDS61_09650 [WRS46029.1]
  VDS61_09050 [WRS45931.1]
  VDS61_09605 [WRS46021.1]
  VDS61_05970 [WRS45356.1]
  VDS61_09230 [WRS45964.1]
GH3
  VDS61_02680 [WRS46587.1]
GH4
  VDS61_09070 [WRS45935.1]
  VDS61_09645 [WRS46028.1]
GH13
  VDS61_10110 [WRS46100.1]
  VDS61_09860 [WRS46059.1]
  VDS61_10015 [WRS47147.1]
  VDS61_10115 [WRS46101.1]
GH25
  VDS61_03840 [WRS46805.1]
GH32
  VDS61_09870 [WRS46061.1]
GH65
  VDS61_10090 [WRS46096.1]
GH73
  VDS61_08120 [WRS45763.1]
GH73+CBM50+CBM50+CBM50+CBM50+CBM50
  VDS61_04355 [WRS46897.1]
GH170
  VDS61_07550 [WRS45655.1]
  VDS61_00855 [WRS46293.1]
GHnc
  VDS61_05265 [WRS47070.1]
GT2
  VDS61_03940 [WRS46823.1]
  VDS61_00875 (fragment) [WRS46297.1]
  VDS61_04005 [WRS46836.1]
  VDS61_08230 [WRS45784.1]
  VDS61_01120 (fragment) [WRS46339.1]
  VDS61_08195 [WRS45777.1]
  VDS61_08235 [WRS45785.1]
  VDS61_08240 [WRS45786.1]
GT4
  VDS61_02270 [WRS46517.1]
  VDS61_05805 [WRS45324.1]
  VDS61_00075 (fragment) [WRS46154.1]
GT8+GT8
  VDS61_00745 [WRS46275.1]
GT28
  VDS61_03685 (MurG) [WRS46775.1]
GT51
  VDS61_07185 [WRS45585.1]
  VDS61_02955 [WRS46639.1]
  VDS61_01875 [WRS46476.1]
GT113
  VDS61_04020 [WRS46839.1]
GT119
  VDS61_07710 [WRS45684.1]
  VDS61_06240 [WRS45406.1]
GT130
  VDS61_08245 [WRS45787.1]
GTnc
  VDS61_04010 [WRS46837.1]
CE4
  VDS61_09705 [WRS46039.1]
CE9
  VDS61_08310 (NagA) [WRS45799.1]
CEnc
  VDS61_00700 [WRS46267.1]
CBM34+GH13
  VDS61_10120 [WRS46102.1]
CBM50
  VDS61_05990 [WRS45360.1]
  VDS61_06030 [WRS45365.1]
  VDS61_07410 [WRS45628.1]

The entry described above is Latilactobacillus curvatus K285.